A KEGG organism pathway
Organism: Butyrivibrio fibrisolvens (Prokaryotes > Bacteria > Clostridia > Butyrivibrio)
Genes are placed on KEGG's reference pathway by orthology. The organism may not use every step.

## Reaction sequence 1
1) Acetyl-CoA <=> Acetyl phosphate. Acetyl-CoA + Orthophosphate <=> CoA + Acetyl phosphate (R00230, EC 2.3.1.8). Catalysed by phosphate acetyltransferase: CIY_33590.
2) Acetyl phosphate <=> Acetate. ATP + Acetate <=> ADP + Acetyl phosphate (R00315, EC 2.7.2.1). Catalysed by acetate kinase: CIY_20620.

## Further reactions
  Pyruvate <=> Acetyl-CoA. 2 Reduced ferredoxin + Acetyl-CoA + CO2 + 2 H+ <=> 2 Oxidized ferredoxin + Pyruvate + CoA (R01196, EC 1.2.7.1). Catalysed by pyruvate-ferredoxin/flavodoxin oxidoreductase: CIY_10260.
  Pyruvate <=> Acetyl-CoA. Pyruvate + CoA + Oxidized flavodoxin <=> Acetyl-CoA + CO2 + Reduced flavodoxin (R10866, EC 1.2.8.1). Catalysed by pyruvate-ferredoxin/flavodoxin oxidoreductase: CIY_10260.
  Pyruvate <=> Phosphoenolpyruvate. ATP + Pyruvate + Orthophosphate <=> AMP + Phosphoenolpyruvate + Diphosphate (R00206, EC 2.7.9.1). Catalysed by pyruvate, orthophosphate dikinase: CIY_13020.
  Phosphoenolpyruvate => Pyruvate. ATP + Pyruvate <=> ADP + Phosphoenolpyruvate (R00200, EC 2.7.1.40). Catalysed by pyruvate kinase: CIY_09180.
  Acetyl phosphate => Acetate. Acetyl phosphate + H2O <=> Acetate + Orthophosphate (R00317, EC 3.6.1.7). Catalysed by acylphosphatase: CIY_16350, CIY_24590.
  Acetyl-CoA + Formate <=> Pyruvate. Acetyl-CoA + Formate <=> CoA + Pyruvate (R00212, EC 2.3.1.54). Catalysed by formate C-acetyltransferase: CIY_02060.
  Acetyl-CoA => Acetoacetyl-CoA. 2 Acetyl-CoA <=> CoA + Acetoacetyl-CoA (R00238, EC 2.3.1.9). Catalysed by acetyl-CoA C-acetyltransferase: CIY_01200.
  (S)-Malate <=> Pyruvate. (S)-Malate + NAD+ <=> Pyruvate + CO2 + NADH + H+ (R00214, EC 1.1.1.38). Catalysed by malate dehydrogenase (oxaloacetate-decarboxylating): CIY_33080.
  Acetyl-CoA => Malonyl-CoA. ATP + Acetyl-CoA + HCO3- <=> ADP + Orthophosphate + Malonyl-CoA (R00742, EC 6.4.1.2). Catalysed by acetyl-CoA carboxylase, biotin carboxylase subunit: CIY_07700; acetyl-CoA carboxylase carboxyl transferase subunit alpha: CIY_07730; acetyl-CoA carboxylase carboxyl transferase subunit beta: CIY_07720; acetyl-CoA carboxylase biotin carboxyl carrier protein: CIY_07690.
  Acetyl-CoA => alpha-Isopropylmalate. alpha-Isopropylmalate + CoA <=> Acetyl-CoA + 3-Methyl-2-oxobutanoic acid + H2O (R01213, EC 2.3.3.13). Catalysed by 2-isopropylmalate synthase: CIY_28200.
  Oxaloacetate <=> Phosphoenolpyruvate. ATP + Oxaloacetate <=> ADP + Phosphoenolpyruvate + CO2 (R00341, EC 4.1.1.49). Catalysed by phosphoenolpyruvate carboxykinase (ATP): CIY_14820.
  Phosphoenolpyruvate => Pyruvate. Nucleoside triphosphate + Pyruvate <=> NDP + Phosphoenolpyruvate (R02320, EC 2.7.1.40). Catalysed by pyruvate kinase: CIY_09180.
  Oxaloacetate => Pyruvate. Oxaloacetate + 2 Sodium cation <=> Pyruvate + CO2 + 2 Sodium cation (R12212, EC 7.2.4.2). Catalysed by oxaloacetate decarboxylase (Na+ extruding) subunit alpha: CIY_18070; carboxybiotin decarboxylase: CIY_18060.
  (S)-Malate <=> Fumarate. (S)-Malate <=> Fumarate + H2O (R01082, EC 4.2.1.2). Catalysed by fumarate hydratase subunit alpha: CIY_30660; fumarate hydratase subunit beta: CIY_30670.
  (S)-Lactate <=> Pyruvate. (S)-Lactate + NAD+ <=> Pyruvate + NADH + H+ (R00703, EC 1.1.1.27). Catalysed by L-lactate dehydrogenase: CIY_31450.
  Acetaldehyde <=> Acetate. Acetaldehyde + NAD+ + H2O <=> Acetate + NADH + H+ (R00710, EC 1.2.1.3). Catalysed by aldehyde dehydrogenase (NAD+): CIY_22910.
  (R)-S-Lactoylglutathione => (R)-Lactate. (R)-S-Lactoylglutathione + H2O <=> Glutathione + (R)-Lactate (R01736, EC 3.1.2.6). Catalysed by hydroxyacylglutathione hydrolase: CIY_09320.
  (R)-S-Lactoylglutathione <=> Methylglyoxal. (R)-S-Lactoylglutathione <=> Glutathione + Methylglyoxal (R02530, EC 4.4.1.5). Catalysed by lactoylglutathione lyase: CIY_09880.

## Compounds on the reference map, across all species
Pyruvate; Acetyl-CoA; Acetate; Oxaloacetate; Succinate; Formate; Thiamin diphosphate; Phosphoenolpyruvate; Malonyl-CoA; Acetaldehyde; Fumarate; (S)-Malate; (S)-Lactate; Acetyl phosphate; (R)-Lactate; Acetoacetyl-CoA; (S)-Lactaldehyde; Ethanol; Methylglyoxal; (R)-Lactaldehyde; (R)-2-Hydroxybutane-1,2,4-tricarboxylate; (R)-2-Ethylmalate; alpha-Isopropylmalate; Acetylenedicarboxylate; (R)-S-Lactoylglutathione; 2-Hydroxyethylenedicarboxylate; 2-(alpha-Hydroxyethyl)thiamine diphosphate; Acetyl adenylate; 2-Propylmalate; Enzyme N6-(lipoyl)lysine; Enzyme N6-(dihydrolipoyl)lysine; [Dihydrolipoyllysine-residue acetyltransferase] S-acetyldihydrolipoyllysine

Name of this pathway: Pyruvate metabolism - Butyrivibrio fibrisolvens
KEGG pathway bfi00620
Class: Metabolism > Carbohydrate metabolism

## Modules complete in this genome
  Phosphate acetyltransferase-acetate kinase pathway, acetyl-CoA => acetate (M00579)
  Pyruvate oxidation, pyruvate => acetyl-CoA (M00307)

## Related pathways
  Glycolysis / Gluconeogenesis; Citrate cycle (TCA cycle); Fatty acid biosynthesis; Alanine, aspartate and glutamate metabolism; Glycine, serine and threonine metabolism; Valine, leucine and isoleucine biosynthesis; Lysine biosynthesis; Glyoxylate and dicarboxylate metabolism; Propanoate metabolism; Butanoate metabolism; Nicotinate and nicotinamide metabolism
